# RNA processing > RNA surveillance > mRNA deadenylation-dependent decay > mRNA deadenylation > CCR4-NOT complex > scaffold component NOT1

Organism: Anthoceros agrestis
Source: MapMan bin assignment (PLAZA 5.0)

Genes assigned to this bin (1):
- AagrBONN_evm.TU.Sc2ySwM_362.1757

Identifier: 16.4.2.1.2.3
Parent bin: RNA processing > RNA surveillance > mRNA deadenylation-dependent decay > mRNA deadenylation > CCR4-NOT complex
